One subsystem of EMBL GEMs Legionella spiritensis Mt St Helens 9, a genome-scale metabolic model of Legionella spiritensis Mt St Helens 9: 20 reactions and 15 genes.
The model file names no subsystems; reactions are grouped by the subsystem or pathway that their identifiers have in BiGG, VMH, KEGG or MetaCyc, so a group may be only a fragment of its pathway.

- D-Erythrose 4-phosphate + H2O + Phosphoenolpyruvate => 2-Dehydro-3-deoxy-D-arabino-heptonate 7-phosphate + Phosphate in the cytosol. 3-deoxy-D-arabino-heptulosonate 7-phosphate synthetase (EC 2.5.1.54), encoded by WP_058484085.1.
- 2-Dehydro-3-deoxy-D-arabino-heptonate 7-phosphate => 3-Dehydroquinate + Phosphate in the cytosol. 3-dehydroquinate synthase (EC 4.2.3.4), encoded by WP_058482980.1.
- 3-Dehydroquinate => 3-Dehydroshikimate + H2O in the cytosol. 3-dehydroquinate dehydratase, irreversible (EC 4.2.1.10), encoded by WP_058482276.1.
- 3-Dehydroshikimate + H+ + NADPH <=> NADP+ + Shikimate in the cytosol. Shikimate dehydrogenase (EC 1.1.1.282), encoded by WP_058482854.1.
- ATP + Shikimate => ADP + H+ + Shikimate 5-phosphate in the cytosol. Shikimate kinase (EC 2.7.1.71), encoded by WP_058482981.1.
- Phosphoenolpyruvate + Shikimate 5-phosphate <=> 5-O-(1-Carboxyvinyl)-3-phosphoshikimate + Phosphate in the cytosol. 3-phosphoshikimate 1-carboxyvinyltransferase (EC 2.5.1.19), encoded by WP_058483407.1.
- 5-O-(1-Carboxyvinyl)-3-phosphoshikimate => Chorismate + Phosphate in the cytosol. Chorismate synthase (EC 4.2.3.5), no gene assigned.
- Chorismate + L-Glutamine => Anthranilate + L-Glutamate + H+ + Pyruvate in the cytosol. Anthranilate synthase (EC 4.1.3.27), encoded by WP_058482183.1 and WP_058483006.1.
- Anthranilate + 5-Phospho-alpha-D-ribose 1-diphosphate => Diphosphate + N-(5-Phospho-D-ribosyl)anthranilate in the cytosol. Anthranilate phosphoribosyltransferase (EC 2.4.2.18), encoded by WP_058482182.1.
- N-(5-Phospho-D-ribosyl)anthranilate => 1-(2-Carboxyphenylamino)-1-deoxy-D-ribulose 5-phosphate in the cytosol. Phosphoribosylanthranilate isomerase (irreversible) (EC 5.3.1.24), encoded by WP_058484484.1.
- 1-(2-Carboxyphenylamino)-1-deoxy-D-ribulose 5-phosphate + H+ => C'-(3-Indolyl)-glycerol 3-phosphate + CO2 + H2O in the cytosol. Indole-3-glycerol-phosphate synthase (EC 4.1.1.48), encoded by WP_058482181.1.
- C'-(3-Indolyl)-glycerol 3-phosphate + L-Serine => Glyceraldehyde 3-phosphate + H2O + L-Tryptophan in the cytosol. Tryptophan synthase (indoleglycerol phosphate) (EC 4.2.1.20), encoded by WP_058484187.1 and WP_058484188.1.
- C'-(3-Indolyl)-glycerol 3-phosphate => Glyceraldehyde 3-phosphate + Indole in the cytosol. Tryptophan synthase (indoleglycerol phosphate) (EC 4.2.1.20), encoded by WP_058484188.1.
- Indole + L-Serine => H2O + L-Tryptophan in the cytosol. Tryptophan synthase (indole) (EC 4.2.1.20), encoded by WP_058484187.1.
- 2-Oxoglutarate + L-Phenylalanine <=> L-Glutamate + Phenylpyruvate in the cytosol. Phenylalanine transaminase (EC 2.6.1.9), encoded by WP_058482364.1 or WP_058484727.1.
- 2-Oxoglutarate + L-Tyrosine <=> 3-(4-Hydroxyphenyl)pyruvate + L-Glutamate in the cytosol. Tyrosine transaminase (EC 2.6.1.1, 2.6.1.5, 2.6.1.57), encoded by WP_058482364.1 or WP_058484727.1.
- CoA + Phenylpyruvate + Ferredoxin (oxidized form 4:2) <=> CO2 + H+ + Phenylacetyl-CoA + Ferredoxin (reduced form 4:2) in the cytosol. Indolepyruvate ferredoxin oxidoreductase (phenylpyvurate), no gene assigned.
- Chorismate => Prephenate in the cytosol. Chorismate mutase (EC 5.4.99.5), no gene assigned.
- NAD+ + Prephenate => 3-(4-Hydroxyphenyl)pyruvate + CO2 + NADH in the cytosol. Prephenate dehydrogenase (EC 1.3.1.12), encoded by WP_058483407.1.
- H+ + Prephenate => CO2 + H2O + Phenylpyruvate in the cytosol. Prephenate dehydratase (EC 4.2.1.91), no gene assigned.

Subsystem: Tyrosine, Tryptophan, and Phenylalanine Metabolism